Organism: Methanosphaera stadtmanae DSM 3091, genome GCF_000012545.1 (Euryarchaeota); 15 of 20 orthologous groups of one pathway present.

- PurF, Glutamine phosphoribosylpyrophosphate amidotransferase (COG0034; EC 2.4.2.14): MSP_RS05565 (WP_011406703.1, 470 aa)
  5-phospho-beta-D-ribosylamine + L-glutamate + diphosphate = 5-phospho-alpha-D-ribose 1-diphosphate + L-glutamine + H2O
- PurD, Phosphoribosylamine-glycine ligase (COG0151; EC 6.3.4.13): MSP_RS00145 (WP_011405648.1, 438 aa)
  5-phospho-beta-D-ribosylamine + glycine + ATP = N(1)-(5-phospho-beta-D-ribosyl)glycinamide + ADP + phosphate + H(+)
- PurL1, Phosphoribosylformylglycinamidine (FGAM) synthase, synthetase domain (COG0046; EC 6.3.5.3): MSP_RS07290 (WP_011407036.1, 723 aa)
  N(2)-formyl-N(1)-(5-phospho-beta-D-ribosyl)glycinamide + L-glutamine + ATP + H2O = 2-formamido-N(1)-(5-O-phospho-beta-D-ribosyl)acetamidine + L-glutamate + ADP + phosphate + H(+)
- PurL2, Phosphoribosylformylglycinamidine (FGAM) synthase, glutamine amidotransferase domain (COG0047; EC 6.3.5.3): MSP_RS05915 (WP_011406773.1, 221 aa)
  N(2)-formyl-N(1)-(5-phospho-beta-D-ribosyl)glycinamide + L-glutamine + ATP + H2O = 2-formamido-N(1)-(5-O-phospho-beta-D-ribosyl)acetamidine + L-glutamate + ADP + phosphate + H(+)
- PurS, Phosphoribosylformylglycinamidine (FGAM) synthase, PurS subunit (COG1828; EC 6.3.5.3): MSP_RS05920 (WP_011406774.1, 82 aa)
  N(2)-formyl-N(1)-(5-phospho-beta-D-ribosyl)glycinamide + L-glutamine + ATP + H2O = 2-formamido-N(1)-(5-O-phospho-beta-D-ribosyl)acetamidine + L-glutamate + ADP + phosphate + H(+)
- PurM, Phosphoribosylaminoimidazole (AIR) synthetase (COG0150; EC 6.3.3.1): MSP_RS01410 (WP_011405890.1, 342 aa)
  2-formamido-N(1)-(5-O-phospho-beta-D-ribosyl)acetamidine + ATP = 5-amino-1-(5-phospho-beta-D-ribosyl)imidazole + ADP + phosphate + H(+)
- PurE, Phosphoribosylcarboxyaminoimidazole (NCAIR) mutase (COG0041; EC 5.4.99.18): MSP_RS07360 (WP_048059774.1, 334 aa)
  5-carboxyamino-1-(5-phospho-D-ribosyl)imidazole + H(+) = 5-amino-1-(5-phospho-D-ribosyl)imidazole-4-carboxylate
- PurC, Phosphoribosylaminoimidazole-succinocarboxamide (SAICAR) synthase (COG0152; EC 6.3.2.6): MSP_RS05925 (WP_048059754.1, 251 aa)
  5-amino-1-(5-phospho-D-ribosyl)imidazole-4-carboxylate + L-aspartate + ATP = (2S)-2-[5-amino-1-(5-phospho-beta-D-ribosyl)imidazole-4-carboxamido]succinate + ADP + phosphate + 2 H(+)
- PurB, Adenylosuccinate lyase (COG0015; EC 4.3.2.2): MSP_RS06185 (WP_011406823.1, 451 aa)
  (1) N(6)-(1,2-dicarboxyethyl)-AMP = fumarate + AMP. (2) (2S)-2-[5-amino-1-(5-phospho-beta-D-ribosyl)imidazole-4-carboxamido]succinate = 5-amino-1-(5-phospho-beta-D-ribosyl)imidazole-4-carboxamide + fumarate
- PurP, Phosphoribosylaminoimidazolecarboxamide-formate ligase (FAICAR synthetase) (COG1759; EC 6.3.4.23): MSP_RS01210 (WP_011405855.1, 363 aa)
  5-amino-1-(5-phospho-beta-D-ribosyl)imidazole-4-carboxamide + formate + ATP = 5-formamido-1-(5-phospho-D-ribosyl)imidazole-4-carboxamide + ADP + phosphate
- PurO, Archaeal IMP cyclohydrolase (COG3363; EC 3.5.4.10): MSP_RS06950 (WP_011406969.1, 202 aa)
  IMP + H2O = 5-formamido-1-(5-phospho-D-ribosyl)imidazole-4-carboxamide
- PurA, Adenylosuccinate synthase (COG0104; EC 6.3.4.4): MSP_RS04880 (WP_011406573.1, 341 aa)
  IMP + L-aspartate + GTP = N(6)-(1,2-dicarboxyethyl)-AMP + GDP + phosphate + 2 H(+)
- GuaB, IMP dehydrogenase/GMP reductase (COG0516; EC 1.1.1.205): MSP_RS02180 (WP_011406032.1, 498 aa)
  IMP + NAD(+) + H2O = XMP + NADH + H(+)
- GuaA1, GMP synthase, glutamine amidotransferase domain (COG0518; EC 6.3.5.2): MSP_RS06505 (WP_011406887.1, 186 aa)
  XMP + L-glutamine + ATP + H2O = GMP + L-glutamate + AMP + diphosphate + 2 H(+)
- GuaA2, GMP synthase, PP-ATPase domain/subunit (COG0519; EC 6.3.5.2): MSP_RS06510 (WP_011406888.1, 308 aa)
  XMP + L-glutamine + ATP + H2O = GMP + L-glutamate + AMP + diphosphate + 2 H(+)
Not found in this genome: PurN (COG0299), PurT (COG0027), PurU (COG0788), PurK (COG0026), PurH (COG0138)

Pathway or system: Purine biosynthesis.
